L-arabinose degradation via L-ribulose in Micromonospora pisi

Class: Carbohydrate degradation. Proteins placed by automatic annotation (unreviewed entries).

Sub-pathway: D-xylulose 5-phosphate from L-arabinose (bacterial route)
Step 1 of 3: L-arabinose isomerase (EC 5.3.1.4). Genes: araA (BDK92_6497, A0A495JU52)
  beta-L-arabinopyranose = L-ribulose [RHEA:14821]
Step 2 of 3: ribulokinase (EC 2.7.1.16). Genes: araB (BDK92_6495, A0A495JSW8)
  D-ribulose + ATP = D-ribulose 5-phosphate + ADP + H(+) [RHEA:17601]
  L-ribulose + ATP = L-ribulose 5-phosphate + ADP + H(+) [RHEA:22072]
